Pathway: Nicotinate and nicotinamide metabolism - Clostridium ljungdahlii
KEGG pathway clj00760
Organism: Clostridium ljungdahlii (Prokaryotes > Bacteria > Clostridia > Clostridium)
Projected from a reference pathway through KEGG orthologs, so not all of it need apply to this organism.
Class: Metabolism > Metabolism of cofactors and vitamins

NAD biosynthesis, aspartate => quinolinate => NAD (module M00115, complete in this genome):
(1) L-Aspartate => Iminoaspartate. L-Aspartate + Oxygen <=> Iminoaspartate + Hydrogen peroxide (R00481, EC 1.4.3.16). Catalysed by L-aspartate oxidase: nadB (CLJU_c24420).
(2) Iminoaspartate => Quinolinate. Quinolinate + 2 H2O + Orthophosphate <=> Iminoaspartate + Glycerone phosphate (R04292, EC 2.5.1.72). Catalysed by quinolinate synthase: nadA (CLJU_c24430).
(3) Quinolinate => Nicotinate D-ribonucleotide. Nicotinate D-ribonucleotide + Diphosphate + CO2 <=> Quinolinate + 5-Phospho-alpha-D-ribose 1-diphosphate (R03348, EC 2.4.2.19). Catalysed by nicotinate-nucleotide pyrophosphorylase (carboxylating): nadC (CLJU_c24410).
(4) Nicotinate D-ribonucleotide <=> Deamino-NAD+. ATP + Nicotinate D-ribonucleotide <=> Diphosphate + Deamino-NAD+ (R03005, EC 2.7.7.18). Catalysed by nicotinate-nucleotide adenylyltransferase: nadD (CLJU_c07400).
(5) Deamino-NAD+ => NAD+. ATP + Deamino-NAD+ + L-Glutamine + H2O <=> AMP + Diphosphate + NAD+ + L-Glutamate (R00257, EC 6.3.5.1). Catalysed by NAD+ synthase (glutamine-hydrolysing): nadE (CLJU_c06920).

Further reactions:
  Nicotinate D-ribonucleotide <=> Nicotinate. Nicotinate D-ribonucleotide + Diphosphate + ADP + Orthophosphate <=> Nicotinate + 5-Phospho-alpha-D-ribose 1-diphosphate + ATP + H2O + H+ (R01724, EC 6.3.4.21). Catalysed by nicotinate phosphoribosyltransferase: CLJU_c13430.
  Nicotinate D-ribonucleotide => Nicotinate D-ribonucleoside. Nicotinate D-ribonucleotide + H2O <=> Nicotinate D-ribonucleoside + Orthophosphate (R03346, EC 3.1.3.5). Catalysed by 5'/3'-nucleotidase: surE (CLJU_c34740).
  Nicotinate D-ribonucleoside <=> Nicotinate. Nicotinate D-ribonucleoside + Orthophosphate <=> Nicotinate + alpha-D-Ribose 1-phosphate + H+ (R02295, EC 2.4.2.1). Catalysed by purine-nucleoside phosphorylase: punA (CLJU_c20750).
  Deamino-NAD+ => Nicotinate D-ribonucleotide. Deamino-NAD+ + H2O <=> AMP + Nicotinate D-ribonucleotide (R03004, EC 3.6.1.22). Catalysed by NAD+ diphosphatase: CLJU_c00910, CLJU_c19510.
  Nicotinamide => Nicotinate. Nicotinamide + H2O <=> Nicotinate + Ammonia (R01268, EC 3.5.1.19). Catalysed by nicotinamidase/pyrazinamidase: CLJU_c23150.
  NAD+ => Nicotinamide D-ribonucleotide. NAD+ + H2O <=> AMP + Nicotinamide D-ribonucleotide (R00103, EC 3.6.1.22). Catalysed by NAD+ diphosphatase: CLJU_c00910, CLJU_c19510.
  Nicotinamide D-ribonucleotide <=> NAD+. ATP + Nicotinamide D-ribonucleotide <=> Diphosphate + NAD+ (R00137, EC 2.7.7.18). Catalysed by nicotinate-nucleotide adenylyltransferase: nadD.
  NAD+ => NADP+. ATP + NAD+ <=> ADP + NADP+ (R00104, EC 2.7.1.23). Catalysed by NAD+ kinase: ppnK (CLJU_c11180).
  NAD+ => Nicotinamide. NAD+ + Histone N6-acetyl-L-lysine + H2O <=> Nicotinamide + Histone-L-lysine + O-Acetyl-ADP-ribose + H+ (R10633, EC 2.3.1.286). Catalysed by NAD-dependent protein deacetylase/lipoamidase: npdA (CLJU_c01320).
  NAD+ => Nicotinamide. NAD+ + Protein N6-acetyl-L-lysine + H2O <=> Nicotinamide + Protein lysine + O-Acetyl-ADP-ribose + H+ (R10634, EC 2.3.1.286). Catalysed by NAD-dependent protein deacetylase/lipoamidase: npdA.
  Nicotinamide D-ribonucleotide => Nicotinamide-beta-riboside. Nicotinamide D-ribonucleotide + H2O <=> Nicotinamide-beta-riboside + Orthophosphate (R02323, EC 3.1.3.5). Catalysed by 5'/3'-nucleotidase: surE.
  Nicotinamide-beta-riboside <=> Nicotinamide. Nicotinamide-beta-riboside + Orthophosphate <=> Nicotinamide + alpha-D-Ribose 1-phosphate (R02294, EC 2.4.2.1). Catalysed by purine-nucleoside phosphorylase: punA.

Modules complete in this genome:
  NAD biosynthesis, aspartate => quinolinate => NAD (M00115)
